Phytohormone action > cytokinin > perception and signal transduction
Brassica rapa, MapMan bin assignment (PLAZA 5.0)

Identifier: 11.4.2
Parent bin: Phytohormone action > cytokinin
Child terms with annotated genes: Phytohormone action > cytokinin > perception and signal transduction > receptor protein (AHK) (4); Phytohormone action > cytokinin > perception and signal transduction > signal transducer (AHP) (8); Phytohormone action > cytokinin > perception and signal transduction > signalling pathway activator (CKI1) (2); Phytohormone action > cytokinin > perception and signal transduction > B-type ARR response activator (16); Phytohormone action > cytokinin > perception and signal transduction > A-type ARR response negative regulator (21)

Phytohormone action > cytokinin > perception and signal transduction > receptor protein (AHK) (4):
- BraA06t27274Z
- BraA07t28980Z
- BraA03t13586Z
- BraA04t16657Z

Phytohormone action > cytokinin > perception and signal transduction > signal transducer (AHP) (8):
BraA01t03461Z, BraA03t13128Z, BraA04t16867Z, BraA05t22139Z, BraA06t26908Z, BraA07t30295Z, BraA09t36039Z, BraA10t42470Z

Phytohormone action > cytokinin > perception and signal transduction > signalling pathway activator (CKI1) (2):
- BraA05t19047Z
- BraA04t16491Z

Phytohormone action > cytokinin > perception and signal transduction > B-type ARR response activator (16):
- BraA01t02061Z
- BraA02t04909Z
- BraA02t05869Z
- BraA02t08248Z
- BraA03t09671Z
- BraA03t13145Z
- BraA03t14056Z
- BraA03t15152Z
- BraA04t17549Z
- BraA05t20980Z
- BraA05t22101Z
- BraA07t30868Z
- BraA07t31050Z
- BraA08t32441Z
- BraA09t40866Z
- BraA10t44945Z

Phytohormone action > cytokinin > perception and signal transduction > A-type ARR response negative regulator (21):
- BraA09t41849Z
- BraA06t24638Z
- BraA07t30558Z
- BraA05t19217Z
- BraA07t29986Z
- BraA04t18605Z
- BraA09t40446Z
- BraA09t40387Z
- BraA09t37418Z
- BraA07t31597Z
- BraA06t25914Z
- BraA08t35311Z
- BraA03t11511Z
- BraA01t02481Z
- BraA03t11540Z
- BraA08t34937Z
- BraA04t16105Z
- BraA06t25678Z
- BraA04t16057Z
- BraA06t25038Z
- BraA06t23925Z
